# Zpz_sc00183.1.g00240.1.am.mkhc targets (part 3 of 3)

Organism: Zoysia pacifica
Source: PlantRegMap

Genes with the motif in their promoter, continued:
Zpz_sc01617.1.g00060.1.am.mk, Zpz_sc00832.1.g00100.1.am.mk, Zpz_sc00450.1.g00020.1.sm.mk, Zpz_sc01421.1.g00170.1.am.mk, Zpz_sc01933.1.g00080.1.sm.mk, Zpz_sc01331.1.g00070.1.am.mk, Zpz_sc00527.1.g00250.1.am.mk, Zpz_sc00404.1.g00190.1.am.mk, Zpz_sc02556.1.g00100.1.am.mk, Zpz_sc02105.1.g00010.1.am.mk, Zpz_sc04109.1.g00030.1.am.mk, Zpz_sc00892.1.g00230.1.sm.mk, Zpz_sc00483.1.g00260.1.am.mkhc, Zpz_sc00907.1.g00100.1.sm.mk, Zpz_sc03461.1.g00020.1.am.mkhc, Zpz_sc00810.1.g00100.1.sm.mk, Zpz_sc00032.1.g00030.1.es.mkhc, Zpz_sc02346.1.g00060.1.am.mkhc, Zpz_sc00146.1.g00470.1.am.mk, Zpz_sc03146.1.g00010.1.am.mk, Zpz_sc00869.1.g00050.1.am.mk, Zpz_sc00890.1.g00030.1.sm.mkhc, Zpz_sc01020.1.g00040.1.sm.mkhc, Zpz_sc00420.1.g00040.1.am.mk, Zpz_sc07859.1.g00010.1.am.mk,
Zpz_sc00666.1.g00080.1.am.mkhc, Zpz_sc01305.1.g00190.1.sm.mk, Zpz_sc02306.1.g00020.1.am.mk, Zpz_sc03291.1.g00040.1.am.mk, Zpz_sc01327.1.g00070.1.am.mk, Zpz_sc01995.1.g00050.1.am.mk, Zpz_sc00242.1.g00430.1.am.mk, Zpz_sc00529.1.g00120.1.am.mkhc, Zpz_sc03743.1.g00010.1.am.mk, Zpz_sc02309.1.g00080.1.sm.mkhc, Zpz_sc05278.1.g00030.1.sm.mk, Zpz_sc00109.1.g00700.1.am.mk, Zpz_sc00047.1.g00230.1.sm.mkhc, Zpz_sc00639.1.g00060.1.am.mk, Zpz_sc00372.1.g00330.1.sm.mk, Zpz_sc00006.1.g00400.1.am.mk, Zpz_sc00045.1.g00270.1.am.mk, Zpz_sc06929.1.g00010.1.am.mk, Zpz_sc04302.1.g00040.1.am.mk, Zpz_sc01471.1.g00030.1.sm.mkhc, Zpz_sc01344.1.g00040.1.am.mk, Zpz_sc00356.1.g00130.1.sm.mk, Zpz_sc00947.1.g00040.1.am.mk, Zpz_sc00771.1.g00020.1.am.mk, Zpz_sc00154.1.g00240.1.am.mk,
Zpz_sc00588.1.g00040.1.sm.mkhc, Zpz_sc00018.1.g00100.1.am.mk, Zpz_sc03074.1.g00020.1.sm.mkhc, Zpz_sc00149.1.g00570.1.sm.mkhc, Zpz_sc00212.1.g00210.1.am.mk, Zpz_sc00071.1.g00130.1.am.mk, Zpz_sc01739.1.g00020.1.sm.mkhc, Zpz_sc00321.1.g00230.1.sm.mk, Zpz_sc02843.1.g00060.1.am.mk, Zpz_sc00560.1.g00050.1.sm.mkhc, Zpz_sc01290.1.g00070.1.am.mk, Zpz_sc00104.1.g00360.1.sm.mkhc, Zpz_sc02406.1.g00010.1.am.mk, Zpz_sc01454.1.g00010.1.sm.mkhc, Zpz_sc01946.1.g00040.1.sm.mkhc, Zpz_sc04051.1.g00010.1.am.mkhc, Zpz_sc00097.1.g00310.1.am.mk, Zpz_sc02874.1.g00060.1.sm.mkhc, Zpz_sc01171.1.g00040.1.sm.mk, Zpz_sc00140.1.g00390.1.am.mk, Zpz_sc03333.1.g00020.1.am.mk, Zpz_sc00194.1.g00060.1.am.mk, Zpz_sc00938.1.g00040.1.am.mk, Zpz_sc00291.1.g00270.1.am.mk, Zpz_sc02830.1.g00060.1.am.mk,
Zpz_sc01115.1.g00040.1.sm.mk, Zpz_sc01523.1.g00010.1.am.mk, Zpz_sc00004.1.g01460.1.am.mk, Zpz_sc04569.1.g00040.1.sm.mk, Zpz_sc00210.1.g00020.1.am.mk, Zpz_sc01458.1.g00010.1.am.mk, Zpz_sc00516.1.g00180.1.am.mk, Zpz_sc03802.1.g00030.1.am.mk, Zpz_sc01702.1.g00090.1.sm.mk, Zpz_sc00183.1.g00270.1.am.mkhc, Zpz_sc00166.1.g00410.1.am.mk, Zpz_sc03203.1.g00020.1.am.mk, Zpz_sc01070.1.g00090.1.sm.mk, Zpz_sc01008.1.g00150.1.am.mk, Zpz_sc03370.1.g00010.1.am.mk, Zpz_sc00104.1.g00030.1.sm.mkhc, Zpz_sc03271.1.g00040.1.am.mk, Zpz_sc00772.1.g00270.1.am.mkhc, Zpz_sc00261.1.g00180.1.am.mk, Zpz_sc00293.1.g00130.1.am.mk, Zpz_sc01105.1.g00190.1.sm.mk, Zpz_sc01912.1.g00050.1.sm.mkhc, Zpz_sc03486.1.g00030.1.am.mkhc, Zpz_sc03449.1.g00040.1.am.mk, Zpz_sc00876.1.g00060.1.am.mk,
Zpz_sc00011.1.g00370.1.sm.mkhc, Zpz_sc01494.1.g00040.1.am.mk, Zpz_sc01086.1.g00150.1.sm.mk, Zpz_sc02768.1.g00020.1.am.mkhc, Zpz_sc05111.1.g00010.1.am.mk, Zpz_sc02340.1.g00080.1.am.mkhc, Zpz_sc00569.1.g00090.1.am.mk, Zpz_sc04544.1.g00010.1.am.mk, Zpz_sc01009.1.g00030.1.am.mk, Zpz_sc00011.1.g00100.1.am.mk, Zpz_sc01070.1.g00040.1.am.mk, Zpz_sc01724.1.g00070.1.am.mk, Zpz_sc00080.1.g00210.1.sm.mkhc, Zpz_sc00129.1.g00130.1.am.mk, Zpz_sc00009.1.g00100.1.sm.mk, Zpz_sc00013.1.g00570.1.am.mk, Zpz_sc00034.1.g00570.1.am.mk, Zpz_sc00505.1.g00060.1.am.mk, Zpz_sc02016.1.g00100.1.am.mk, Zpz_sc00229.1.g00180.1.am.mk, Zpz_sc02450.1.g00030.1.am.mk, Zpz_sc01879.1.g00110.1.am.mk, Zpz_sc00795.1.g00020.1.am.mk, Zpz_sc02019.1.g00050.1.sm.mk, Zpz_sc00629.1.g00160.1.am.mkhc,
Zpz_sc00144.1.g00190.1.am.mkhc, Zpz_sc00176.1.g00100.1.sm.mk, Zpz_sc01655.1.g00050.1.am.mk, Zpz_sc00395.1.g00100.1.sm.mkhc, Zpz_sc00755.1.g00090.1.sm.mk, Zpz_sc00588.1.g00140.1.am.mk, Zpz_sc01296.1.g00040.1.sm.mkhc, Zpz_sc01146.1.g00190.1.am.mk, Zpz_sc00399.1.g00280.1.am.mk, Zpz_sc00156.1.g00010.1.sm.mk, Zpz_sc01286.1.g00050.1.am.mk, Zpz_sc00882.1.g00050.1.am.mk, Zpz_sc00441.1.g00110.1.am.mk, Zpz_sc03451.1.g00040.1.am.mk, Zpz_sc05463.1.g00010.1.am.mk, Zpz_sc01414.1.g00020.1.am.mk, Zpz_sc03593.1.g00030.1.sm.mkhc, Zpz_sc00032.1.g00660.1.am.mk, Zpz_sc01123.1.g00060.1.am.mk, Zpz_sc01772.1.g00070.1.am.mk, Zpz_sc02565.1.g00020.1.sm.mk, Zpz_sc01453.1.g00060.1.sm.mkhc, Zpz_sc02608.1.g00060.1.sm.mkhc, Zpz_sc01615.1.g00070.1.am.mk, Zpz_sc00753.1.g00060.1.am.mk,
Zpz_sc00235.1.g00360.1.sm.mk, Zpz_sc00244.1.g00290.1.am.mk, Zpz_sc05872.1.g00010.1.am.mk, Zpz_sc00197.1.g00410.1.sm.mk, Zpz_sc03319.1.g00100.1.am.mk, Zpz_sc00182.1.g00020.1.am.mk, Zpz_sc00045.1.g00520.1.sm.mkhc, Zpz_sc02532.1.g00020.1.am.mk, Zpz_sc01330.1.g00040.1.am.mk, Zpz_sc04644.1.g00020.1.am.mk, Zpz_sc01212.1.g00200.1.sm.mkhc, Zpz_sc00038.1.g00210.1.am.mk, Zpz_sc00051.1.g00010.1.am.mk, Zpz_sc00905.1.g00040.1.am.mk, Zpz_sc02238.1.g00100.1.am.mk, Zpz_sc01776.1.g00060.1.sm.mkhc, Zpz_sc01396.1.g00030.1.sm.mk, Zpz_sc01989.1.g00070.1.am.mk, Zpz_sc00098.1.g00190.1.am.mk, Zpz_sc07187.1.g00010.1.am.mk, Zpz_sc00209.1.g00440.1.sm.mkhc, Zpz_sc00438.1.g00220.1.am.mk, Zpz_sc03410.1.g00030.1.am.mk, Zpz_sc00092.1.g00160.1.sm.mkhc, Zpz_sc01829.1.g00150.1.am.mk,
Zpz_sc03959.1.g00040.1.sm.mkhc, Zpz_sc02411.1.g00010.1.am.mk, Zpz_sc00747.1.g00090.1.am.mk, Zpz_sc00413.1.g00160.1.sm.mkhc, Zpz_sc01096.1.g00110.1.sm.mkhc, Zpz_sc03263.1.g00050.1.am.mk, Zpz_sc00341.1.g00140.1.am.mkhc, Zpz_sc00937.1.g00140.1.am.mk, Zpz_sc00002.1.g00730.1.am.mk, Zpz_sc00821.1.g00090.1.am.mk, Zpz_sc00002.1.g01440.1.am.mk, Zpz_sc00970.1.g00160.1.am.mkhc, Zpz_sc00031.1.g00980.1.am.mk, Zpz_sc01975.1.g00010.1.am.mk, Zpz_sc00022.1.g00840.1.am.mk, Zpz_sc00615.1.g00100.1.sm.mk, Zpz_sc02370.1.g00030.1.am.mk, Zpz_sc01031.1.g00050.1.sm.mk, Zpz_sc00516.1.g00140.1.am.mk, Zpz_sc00568.1.g00180.1.am.mk, Zpz_sc00168.1.g00400.1.sm.mkhc, Zpz_sc00324.1.g00130.1.sm.mk, Zpz_sc00657.1.g00310.1.am.mk, Zpz_sc00837.1.g00010.1.am.mk, Zpz_sc00020.1.g00510.1.am.mk,
Zpz_sc02380.1.g00040.1.am.mk, Zpz_sc04196.1.g00010.1.am.mk, Zpz_sc00008.1.g01430.1.sm.mkhc, Zpz_sc01890.1.g00070.1.am.mk, Zpz_sc05138.1.g00020.1.am.mk, Zpz_sc02060.1.g00080.1.sm.mk, Zpz_sc00053.1.g00360.1.sm.mkhc, Zpz_sc00321.1.g00070.1.sm.mk, Zpz_sc00109.1.g00570.1.sm.mkhc, Zpz_sc00384.1.g00050.1.sm.mk, Zpz_sc00353.1.g00120.1.am.mk, Zpz_sc02681.1.g00120.1.sm.mk, Zpz_sc00209.1.g00020.1.am.mk, Zpz_sc00496.1.g00100.1.am.mk, Zpz_sc01309.1.g00030.1.sm.mk, Zpz_sc00266.1.g00110.1.am.mk, Zpz_sc04958.1.g00020.1.am.mk, Zpz_sc04194.1.g00010.1.am.mk, Zpz_sc00315.1.g00340.1.sm.mk, Zpz_sc00525.1.g00020.1.sm.mkhc, Zpz_sc00693.1.g00020.1.am.mkhc, Zpz_sc01203.1.g00010.1.am.mk, Zpz_sc00807.1.g00120.1.sm.mkhc, Zpz_sc02010.1.g00090.1.am.mk, Zpz_sc05169.1.g00030.1.sm.mkhc,
Zpz_sc03573.1.g00010.1.am.mkhc, Zpz_sc00018.1.g00470.1.am.mk, Zpz_sc02312.1.g00100.1.am.mk, Zpz_sc00859.1.g00130.1.sm.mk, Zpz_sc00693.1.g00130.1.sm.mk, Zpz_sc00139.1.g00050.1.sm.mk, Zpz_sc01644.1.g00050.1.am.mk, Zpz_sc00007.1.g00530.1.sm.mk, Zpz_sc03580.1.g00030.1.sm.mkhc, Zpz_sc00774.1.g00300.1.am.mk, Zpz_sc00397.1.g00060.1.sm.mk, Zpz_sc02340.1.g00050.1.am.mk, Zpz_sc00470.1.g00060.1.am.mk, Zpz_sc00592.1.g00170.1.sm.mk, Zpz_sc03735.1.g00030.1.am.mk, Zpz_sc03988.1.g00060.1.am.mkhc, Zpz_sc02326.1.g00040.1.sm.mkhc, Zpz_sc01427.1.g00140.1.am.mkhc, Zpz_sc00267.1.g00260.1.sm.mkhc, Zpz_sc00232.1.g00090.1.sm.mk, Zpz_sc00167.1.g00300.1.am.mk, Zpz_sc00207.1.g00060.1.sm.mkhc, Zpz_sc00475.1.g00340.1.sm.mk, Zpz_sc00485.1.g00140.1.am.mk, Zpz_sc04428.1.g00010.1.sm.mk,
Zpz_sc00572.1.g00110.1.sm.mkhc, Zpz_sc02060.1.g00070.1.am.mk, Zpz_sc01178.1.g00020.1.sm.mkhc, Zpz_sc00095.1.g00430.1.sm.mkhc, Zpz_sc02773.1.g00010.1.sm.mk, Zpz_sc01621.1.g00140.1.am.mk, Zpz_sc00016.1.g01550.1.am.mk, Zpz_sc02088.1.g00090.1.es.mkhc, Zpz_sc01499.1.g00020.1.am.mkhc, Zpz_sc00198.1.g00100.1.sm.mk, Zpz_sc00665.1.g00320.1.am.mk, Zpz_sc00034.1.g00650.1.sm.mkhc, Zpz_sc02395.1.g00130.1.sm.mk, Zpz_sc00124.1.g00700.1.es.mkhc, Zpz_sc01263.1.g00150.1.am.mk, Zpz_sc01027.1.g00170.1.sm.mkhc, Zpz_sc03320.1.g00040.1.am.mk, Zpz_sc01930.1.g00200.1.am.mk, Zpz_sc04861.1.g00010.1.am.mkhc, Zpz_sc05109.1.g00010.1.am.mk, Zpz_sc01071.1.g00060.1.sm.mk, Zpz_sc00667.1.g00090.1.sm.mk, Zpz_sc00949.1.g00050.1.am.mk, Zpz_sc00061.1.g00350.1.am.mk, Zpz_sc01293.1.g00080.1.sm.mkhc,
Zpz_sc00001.1.g03180.1.am.mk, Zpz_sc00144.1.g00050.1.am.mk, Zpz_sc01278.1.g00140.1.sm.mk, Zpz_sc01203.1.g00040.1.am.mk, Zpz_sc01913.1.g00050.1.sm.mk, Zpz_sc00796.1.g00310.1.am.mk, Zpz_sc00588.1.g00310.1.am.mk, Zpz_sc00106.1.g00150.1.am.mk, Zpz_sc01306.1.g00020.1.am.mk, Zpz_sc00134.1.g00350.1.am.mk, Zpz_sc00149.1.g00030.1.sm.mk, Zpz_sc08914.1.g00010.1.am.mk, Zpz_sc01021.1.g00020.1.am.mk, Zpz_sc00520.1.g00060.1.am.mk, Zpz_sc00453.1.g00270.1.am.mk, Zpz_sc10090.1.g00010.1.am.mk, Zpz_sc01349.1.g00090.1.am.mk, Zpz_sc01238.1.g00100.1.am.mk, Zpz_sc00091.1.g00710.1.sm.mkhc, Zpz_sc02117.1.g00040.1.am.mk, Zpz_sc03804.1.g00030.1.am.mk, Zpz_sc00146.1.g00290.1.am.mk, Zpz_sc02144.1.g00070.1.sm.mk, Zpz_sc00167.1.g00010.1.am.mk, Zpz_sc01163.1.g00170.1.sm.mkhc,
Zpz_sc00945.1.g00180.1.am.mk, Zpz_sc02333.1.g00110.1.am.mkhc, Zpz_sc00002.1.g00650.1.sm.mk, Zpz_sc00556.1.g00060.1.sm.mk, Zpz_sc00270.1.g00060.1.am.mk, Zpz_sc00425.1.g00080.1.sm.mk, Zpz_sc01862.1.g00170.1.am.mkhc, Zpz_sc02822.1.g00030.1.sm.mk, Zpz_sc00548.1.g00190.1.am.mk, Zpz_sc00383.1.g00050.1.am.mk, Zpz_sc00236.1.g00320.1.sm.mkhc, Zpz_sc00777.1.g00130.1.sm.mkhc, Zpz_sc02326.1.g00050.1.am.mk, Zpz_sc01499.1.g00110.1.am.mk, Zpz_sc01329.1.g00150.1.sm.mk, Zpz_sc00074.1.g00430.1.sm.mk, Zpz_sc03066.1.g00040.1.sm.mkhc, Zpz_sc01667.1.g00080.1.sm.mk, Zpz_sc00903.1.g00220.1.sm.mkhc, Zpz_sc02227.1.g00040.1.sm.mk, Zpz_sc00104.1.g00180.1.sm.mkhc, Zpz_sc01556.1.g00170.1.am.mk, Zpz_sc02173.1.g00160.1.am.mk, Zpz_sc01212.1.g00040.1.sm.mkhc, Zpz_sc00531.1.g00050.1.sm.mk,
Zpz_sc00179.1.g00050.1.sm.mk, Zpz_sc00146.1.g00150.1.sm.mkhc, Zpz_sc03854.1.g00020.1.sm.mkhc, Zpz_sc00391.1.g00050.1.sm.mk, Zpz_sc01282.1.g00240.1.am.mk, Zpz_sc00269.1.g00130.1.sm.mk, Zpz_sc01031.1.g00080.1.am.mk, Zpz_sc00159.1.g00110.1.sm.mk, Zpz_sc02232.1.g00130.1.am.mk, Zpz_sc03292.1.g00020.1.am.mk, Zpz_sc04109.1.g00020.1.am.mk, Zpz_sc01339.1.g00130.1.am.mk, Zpz_sc02033.1.g00050.1.sm.mk, Zpz_sc00267.1.g00130.1.am.mk, Zpz_sc01644.1.g00090.1.sm.mkhc, Zpz_sc00480.1.g00130.1.am.mk, Zpz_sc00134.1.g00250.1.am.mk, Zpz_sc00924.1.g00040.1.am.mk, Zpz_sc00123.1.g00230.1.am.mk, Zpz_sc01229.1.g00080.1.am.mk, Zpz_sc01135.1.g00070.1.sm.mk, Zpz_sc01429.1.g00180.1.am.mkhc, Zpz_sc00535.1.g00320.1.am.mkhc, Zpz_sc00986.1.g00180.1.sm.mkhc, Zpz_sc00520.1.g00070.1.am.mk,
Zpz_sc01933.1.g00010.1.am.mk, Zpz_sc01990.1.g00070.1.am.mkhc, Zpz_sc00466.1.g00250.1.am.mk, Zpz_sc00168.1.g00390.1.sm.mkhc, Zpz_sc01635.1.g00090.1.am.mkhc, Zpz_sc04893.1.g00020.1.am.mk, Zpz_sc00103.1.g00230.1.sm.mkhc, Zpz_sc02446.1.g00140.1.am.mk, Zpz_sc02857.1.g00040.1.sm.mk, Zpz_sc00304.1.g00040.1.am.mk, Zpz_sc00788.1.g00110.1.am.mk, Zpz_sc02481.1.g00120.1.sm.mk, Zpz_sc02021.1.g00010.1.am.mk, Zpz_sc00418.1.g00240.1.am.mkhc, Zpz_sc01622.1.g00010.1.am.mk, Zpz_sc01313.1.g00090.1.am.mk, Zpz_sc00315.1.g00390.1.sm.mkhc, Zpz_sc01183.1.g00010.1.am.mk, Zpz_sc00199.1.g00160.1.sm.mk, Zpz_sc00306.1.g00220.1.am.mk, Zpz_sc00802.1.g00200.1.am.mk, Zpz_sc00499.1.g00220.1.am.mk, Zpz_sc00149.1.g00510.1.am.mk, Zpz_sc04519.1.g00020.1.am.mk, Zpz_sc00559.1.g00120.1.am.mk,
Zpz_sc00255.1.g00140.1.am.mk, Zpz_sc06270.1.g00010.1.am.mk, Zpz_sc00373.1.g00340.1.sm.mkhc, Zpz_sc00017.1.g00150.1.sm.mkhc, Zpz_sc04882.1.g00010.1.am.mk, Zpz_sc03633.1.g00030.1.sm.mkhc, Zpz_sc01124.1.g00130.1.am.mk, Zpz_sc00903.1.g00050.1.am.mk, Zpz_sc07406.1.g00010.1.am.mk, Zpz_sc02075.1.g00170.1.sm.mkhc, Zpz_sc01117.1.g00110.1.am.mk, Zpz_sc00744.1.g00100.1.am.mk, Zpz_sc05987.1.g00010.1.am.mk, Zpz_sc00005.1.g00190.1.am.mk, Zpz_sc04374.1.g00040.1.am.mk, Zpz_sc04065.1.g00020.1.sm.mkhc, Zpz_sc01391.1.g00080.1.am.mk, Zpz_sc00931.1.g00090.1.am.mk, Zpz_sc00029.1.g00830.1.sm.mk, Zpz_sc00077.1.g00270.1.sm.mkhc, Zpz_sc01495.1.g00020.1.am.mk, Zpz_sc00013.1.g00940.1.am.mk, Zpz_sc01280.1.g00100.1.sm.mkhc, Zpz_sc00076.1.g00060.1.am.mk, Zpz_sc00943.1.g00160.1.sm.mkhc,
Zpz_sc00650.1.g00160.1.am.mk, Zpz_sc00055.1.g00460.1.am.mk, Zpz_sc00034.1.g00070.1.am.mk, Zpz_sc00699.1.g00120.1.sm.mkhc, Zpz_sc00838.1.g00130.1.am.mk, Zpz_sc01090.1.g00100.1.am.mk, Zpz_sc00586.1.g00210.1.am.mkhc, Zpz_sc00144.1.g00170.1.am.mk, Zpz_sc00859.1.g00100.1.am.mk, Zpz_sc01719.1.g00130.1.sm.mkhc, Zpz_sc02063.1.g00060.1.am.mk, Zpz_sc00031.1.g00680.1.am.mk, Zpz_sc01243.1.g00040.1.am.mk, Zpz_sc00007.1.g00910.1.sm.mk, Zpz_sc01524.1.g00150.1.am.mk, Zpz_sc00811.1.g00120.1.sm.mk, Zpz_sc00418.1.g00010.1.am.mk, Zpz_sc03823.1.g00030.1.am.mk, Zpz_sc03130.1.g00020.1.am.mk, Zpz_sc00253.1.g00110.1.am.mk, Zpz_sc03088.1.g00030.1.am.mk, Zpz_sc03206.1.g00010.1.am.mkhc, Zpz_sc00616.1.g00060.1.sm.mk, Zpz_sc00514.1.g00170.1.am.mk, Zpz_sc00030.1.g01010.1.am.mk,
Zpz_sc00641.1.g00040.1.sm.mk, Zpz_sc00108.1.g00140.1.am.mk, Zpz_sc03201.1.g00030.1.am.mk, Zpz_sc01049.1.g00080.1.am.mk, Zpz_sc01092.1.g00150.1.sm.mkhc, Zpz_sc02954.1.g00070.1.am.mk, Zpz_sc00001.1.g03400.1.am.mk, Zpz_sc02709.1.g00060.1.am.mk, Zpz_sc01405.1.g00160.1.sm.mk, Zpz_sc00638.1.g00070.1.am.mkhc, Zpz_sc00788.1.g00020.1.am.mk, Zpz_sc01107.1.g00230.1.sm.mk, Zpz_sc01642.1.g00140.1.sm.mk, Zpz_sc01621.1.g00070.1.am.mk, Zpz_sc00072.1.g00300.1.am.mk, Zpz_sc01198.1.g00200.1.am.mk, Zpz_sc01135.1.g00060.1.am.mk, Zpz_sc04492.1.g00030.1.am.mk, Zpz_sc05317.1.g00010.1.am.mk, Zpz_sc00005.1.g00100.1.am.mkhc, Zpz_sc03798.1.g00010.1.sm.mk, Zpz_sc01451.1.g00050.1.am.mkhc, Zpz_sc00701.1.g00020.1.sm.mk, Zpz_sc00012.1.g00600.1.am.mk, Zpz_sc01241.1.g00230.1.am.mk,
Zpz_sc03073.1.g00030.1.am.mk, Zpz_sc04450.1.g00040.1.am.mk, Zpz_sc00155.1.g00140.1.sm.mk, Zpz_sc01980.1.g00020.1.am.mk, Zpz_sc00819.1.g00080.1.am.mkhc, Zpz_sc00944.1.g00070.1.sm.mk, Zpz_sc01220.1.g00120.1.am.mk, Zpz_sc02513.1.g00050.1.sm.mk, Zpz_sc00022.1.g00890.1.am.mk, Zpz_sc02915.1.g00030.1.sm.mk, Zpz_sc00025.1.g00260.1.sm.mkhc, Zpz_sc00701.1.g00080.1.sm.mk, Zpz_sc01920.1.g00010.1.am.mk, Zpz_sc02030.1.g00080.1.am.mk, Zpz_sc00452.1.g00170.1.sm.mkhc, Zpz_sc00998.1.g00110.1.am.mk, Zpz_sc00438.1.g00170.1.sm.mkhc, Zpz_sc02157.1.g00050.1.am.mk, Zpz_sc00009.1.g00270.1.am.mk, Zpz_sc00865.1.g00300.1.am.mk, Zpz_sc04125.1.g00010.1.am.mk, Zpz_sc02429.1.g00080.1.am.mk, Zpz_sc00083.1.g00300.1.am.mk, Zpz_sc04365.1.g00010.1.sm.mk, Zpz_sc00245.1.g00200.1.sm.mk,
Zpz_sc01539.1.g00130.1.sm.mk, Zpz_sc00379.1.g00080.1.sm.mkhc, Zpz_sc00651.1.g00140.1.am.mk, Zpz_sc00054.1.g00130.1.sm.mkhc, Zpz_sc01346.1.g00030.1.sm.mkhc, Zpz_sc04772.1.g00010.1.am.mk, Zpz_sc01965.1.g00030.1.sm.mkhc, Zpz_sc05229.1.g00010.1.am.mk, Zpz_sc01212.1.g00210.1.sm.mk, Zpz_sc02644.1.g00060.1.am.mk, Zpz_sc00403.1.g00370.1.am.mk, Zpz_sc00370.1.g00050.1.am.mk, Zpz_sc00544.1.g00070.1.am.mk, Zpz_sc00091.1.g00640.1.am.mk, Zpz_sc00020.1.g00570.1.sm.mkhc, Zpz_sc01019.1.g00050.1.sm.mk, Zpz_sc04733.1.g00010.1.am.mk, Zpz_sc00141.1.g00390.1.am.mk, Zpz_sc03000.1.g00040.1.am.mk, Zpz_sc00027.1.g01000.1.am.mk, Zpz_sc00091.1.g00760.1.am.mk, Zpz_sc00971.1.g00050.1.am.mk, Zpz_sc04374.1.g00030.1.am.mk, Zpz_sc02999.1.g00030.1.am.mk, Zpz_sc01420.1.g00020.1.am.mk,
Zpz_sc03277.1.g00030.1.am.mkhc, Zpz_sc00375.1.g00450.1.sm.mk, Zpz_sc02082.1.g00040.1.sm.mk, Zpz_sc00210.1.g00050.1.am.mk, Zpz_sc01226.1.g00150.1.am.mk, Zpz_sc00272.1.g00100.1.am.mk, Zpz_sc01279.1.g00020.1.am.mk, Zpz_sc01606.1.g00160.1.am.mk, Zpz_sc00119.1.g00340.1.am.mk, Zpz_sc01110.1.g00020.1.am.mk, Zpz_sc01236.1.g00060.1.am.mk, Zpz_sc00379.1.g00320.1.am.mk, Zpz_sc00001.1.g02060.1.am.mk, Zpz_sc01056.1.g00190.1.sm.mk, Zpz_sc00879.1.g00100.1.am.mk, Zpz_sc02332.1.g00010.1.sm.mk, Zpz_sc05328.1.g00010.1.am.mk, Zpz_sc04050.1.g00070.1.am.mk, Zpz_sc00557.1.g00130.1.sm.mk, Zpz_sc00675.1.g00070.1.sm.mk, Zpz_sc00735.1.g00030.1.am.mk, Zpz_sc00653.1.g00130.1.sm.mkhc, Zpz_sc00088.1.g00370.1.am.mk, Zpz_sc03481.1.g00040.1.sm.mk, Zpz_sc02892.1.g00020.1.am.mk,
Zpz_sc01175.1.g00130.1.am.mk, Zpz_sc00220.1.g00190.1.sm.mk, Zpz_sc00064.1.g00270.1.sm.mkhc, Zpz_sc02089.1.g00040.1.am.mk, Zpz_sc00121.1.g00160.1.sm.mk, Zpz_sc03021.1.g00020.1.am.mkhc, Zpz_sc04026.1.g00020.1.sm.mk, Zpz_sc00703.1.g00240.1.am.mk, Zpz_sc00102.1.g00080.1.am.mk, Zpz_sc01072.1.g00160.1.am.mk, Zpz_sc00288.1.g00030.1.am.mk, Zpz_sc02785.1.g00050.1.sm.mk, Zpz_sc05969.1.g00020.1.sm.mk, Zpz_sc01710.1.g00180.1.sm.mk, Zpz_sc03208.1.g00030.1.am.mk, Zpz_sc02215.1.g00030.1.am.mk, Zpz_sc00800.1.g00020.1.sm.mkhc, Zpz_sc02183.1.g00120.1.sm.mk, Zpz_sc00235.1.g00180.1.am.mk, Zpz_sc01659.1.g00060.1.am.mk, Zpz_sc00962.1.g00150.1.am.mk, Zpz_sc01596.1.g00170.1.sm.mkhc, Zpz_sc00662.1.g00030.1.am.mk, Zpz_sc01185.1.g00190.1.am.mk, Zpz_sc00576.1.g00070.1.am.mk,
Zpz_sc05615.1.g00010.1.am.mk, Zpz_sc00769.1.g00030.1.am.mkhc, Zpz_sc03834.1.g00020.1.sm.mkhc, Zpz_sc00664.1.g00020.1.am.mk, Zpz_sc01144.1.g00070.1.es.mkhc, Zpz_sc00776.1.g00070.1.am.mk, Zpz_sc00083.1.g00270.1.sm.mk, Zpz_sc04903.1.g00010.1.sm.mk, Zpz_sc01866.1.g00050.1.am.mk, Zpz_sc00940.1.g00100.1.sm.mkhc, Zpz_sc00255.1.g00040.1.am.mk, Zpz_sc00848.1.g00060.1.am.mk, Zpz_sc01305.1.g00080.1.am.mkhc, Zpz_sc04234.1.g00020.1.am.mk, Zpz_sc02374.1.g00040.1.am.mk, Zpz_sc03534.1.g00090.1.sm.mkhc, Zpz_sc00409.1.g00060.1.am.mk, Zpz_sc00036.1.g00590.1.am.mk, Zpz_sc01094.1.g00110.1.sm.mk, Zpz_sc00166.1.g00180.1.am.mk, Zpz_sc02518.1.g00010.1.am.mkhc, Zpz_sc04603.1.g00050.1.am.mk, Zpz_sc04328.1.g00010.1.am.mk, Zpz_sc01489.1.g00130.1.sm.mk, Zpz_sc00154.1.g00070.1.am.mk,
Zpz_sc01857.1.g00140.1.am.mk, Zpz_sc04832.1.g00020.1.am.mkhc, Zpz_sc01211.1.g00190.1.am.mk, Zpz_sc00080.1.g00140.1.am.mk, Zpz_sc04237.1.g00010.1.sm.mk, Zpz_sc04363.1.g00020.1.sm.mkhc, Zpz_sc00281.1.g00440.1.am.mk, Zpz_sc02421.1.g00010.1.am.mk, Zpz_sc01471.1.g00080.1.am.mk, Zpz_sc00675.1.g00040.1.am.mk, Zpz_sc03940.1.g00020.1.sm.mk
